One subsystem of 8010 (GEMsforTrophicLevels), a genome-scale metabolic model of Esox lucius: 17 reactions and 34 genes.

reaction | equation | compartment | EC | gene rule | PMID
HMR_3933 | formylglutathione + H+ + NADH <=> hydroxymethylglutathione + NAD+ | cytosol | 1.1.1.284 | LOC105023309 | 18288723
HMR_3937 | formylglutathione + H2O => formate + GSH + H+ | cytosol | 3.1.2.12 | htr2aa | 18288723
HMR_4116 | 2 GSH + H2O2 => GSSG + 2 H2O | cytosol | 1.11.1.9, 1.11.1.15 | prdx3 or gpx4a or gpx2 or prdx1 or LOC105022279 or gpx8 or ENSELUG00000017835 or gpx3 or ENSELUG00000022422 or gpx7 or prdx5 or ENSELUG00000029790 | 12427732, 2229017, 25178, 28781, 4209402, 6882790, 7437054
HMR_3868 | GSSG + H+ + NADH => 2 GSH + NAD+ | cytosol | 1.8.1.7 | gsr | 10781871, 12821209, 237878, 31912, 4380255, 8981046, 9621574
HMR_4175 | GSH + H2O => cys-gly + glutamate | cytosol | 2.3.2.2, 3.4.11.4 | LOC105013966 or LOC105017357 or LOC105008527 or ggt5b or ggt1b or ggt1a or ggt5a | 1968061, 3511062
HMR_4328 | cys-gly + H2O => cysteine + glycine | cytosol | 3.4.11.1, 3.4.11.2 | lap3 or LOC105030733 or npepps or anpepb or LOC105016662 or LOC105016663 | 16189153, 9751082
HMR_4324 | ATP + cysteine + glutamate => ADP + gamma-glutamyl-cysteine + H+ + Pi | cytosol | 6.3.2.2 | ENSELUG00000007757 and gclc | 10218110, 10978506
HMR_4326 | ATP + gamma-glutamyl-cysteine + glycine => ADP + GSH + H+ + Pi | cytosol | 6.3.2.3 | gss | 10978506, 11080313, 2888673
HMR_8769 | alanine [cytosol] + GSH [cytosol] => (5-L-glutamyl)-L-amino acid [extracellular] + cys-gly [extracellular] | several | 2.3.2.2 | LOC105013966 or LOC105017357 or LOC105008527 or ggt5b or ggt1b or ggt1a or ggt5a | -
HMR_8770 | (5-L-glutamyl)-L-amino acid [extracellular] => 5-oxoproline [cytosol] + alanine [cytosol] | several | 2.3.2.4 | LOC105020073 or ggctb | -
HMR_3889 | 5-oxoproline + ATP + 2 H2O => ADP + glutamate + H+ + Pi | cytosol | 3.5.2.9 | oplah | 10078874, 9516961
HMR_4329 | cys-gly + H2O => cysteine + glycine | extracellular | 3.4.11.1, 3.4.11.2 | lap3 or LOC105030733 or npepps or anpepb or LOC105016662 or LOC105016663 | 16189153, 9751082
HMR_4708 | gamma-glutamyl-cysteine => 5-oxoproline + cysteine | cytosol | 2.3.2.4 | LOC105020073 or ggctb | 6137189
HMR_4120 | 2 GSH + H2O2 => GSSG + 2 H2O | extracellular | 1.11.1.9, 1.11.1.15 | prdx3 or gpx4a or gpx2 or prdx1 or LOC105022279 or gpx8 or ENSELUG00000017835 or gpx3 or ENSELUG00000022422 or gpx7 or prdx5 or ENSELUG00000029790 | 12427732, 2229017, 25178, 28781, 4209402, 6882790, 7437054
HMR_4176 | GSH + H2O => cys-gly + glutamate | extracellular | 2.3.2.2, 3.4.11.4 | LOC105013966 or LOC105017357 or LOC105008527 or ggt5b or ggt1b or ggt1a or ggt5a | 1968061, 3511062
HMR_3869 | GSSG + H+ + NADH => 2 GSH + NAD+ | mitochondria | 1.8.1.7 | gsr | 10781871, 12821209, 237878, 31912, 4380255, 8981046, 9621574
HMR_4121 | 2 GSH + H2O2 => GSSG + 2 H2O | mitochondria | 1.11.1.9, 1.11.1.15 | prdx3 or gpx4a or gpx2 or prdx1 or LOC105022279 or gpx8 or ENSELUG00000017835 or gpx3 or ENSELUG00000022422 or gpx7 or prdx5 or ENSELUG00000029790 | 12427732, 2229017, 25178, 28781, 4209402, 6882790, 7437054

Subsystem: Glutathione metabolism